Organism: Nitrobacter vulgaris. Proteins placed by automatic annotation (unreviewed entries).

Other members. Genes: glgB (B2M20_06485, A0A1V4I0B9)

Pathway: glycogen biosynthesis (glycan biosynthesis) in Nitrobacter vulgaris.
